L-homocysteine biosynthesis in Pyrobaculum neutrophilum V24Sta

Class: Amino-acid biosynthesis. Proteins placed by automatic annotation (unreviewed entries).

Sub-pathway: L-homocysteine from S-adenosyl-L-homocysteine
Step 1 of 1: adenosylhomocysteinase (EC 3.13.2.1). Genes: ahcY (Tneu_1599, B1Y9X2)
  S-adenosyl-L-homocysteine + H2O = L-homocysteine + adenosine [RHEA:21708]
